Pathway: Glycine, serine and threonine metabolism - Mycolicibacterium sediminis
KEGG pathway msei00260
Organism: Mycolicibacterium sediminis (Prokaryotes > Bacteria > Actinomycetota > Mycolicibacterium)
Derived from the reference map by orthology, which does not show that the pathway is active here.
Class: Metabolism > Amino acid metabolism

## Threonine biosynthesis, aspartate => homoserine => threonine (module M00018, complete in this genome)
(1) L-Aspartate => 4-Phospho-L-aspartate. ATP + L-Aspartate <=> ADP + 4-Phospho-L-aspartate (R00480, EC 2.7.2.4). Catalysed by aspartate kinase: ask (MSEDJ_04870).
(2) 4-Phospho-L-aspartate => L-Aspartate 4-semialdehyde. L-Aspartate 4-semialdehyde + Orthophosphate + NADP+ <=> 4-Phospho-L-aspartate + NADPH + H+ (R02291, EC 1.2.1.11). Catalysed by aspartate-semialdehyde dehydrogenase: asd (MSEDJ_04860).
(3) L-Aspartate 4-semialdehyde <=> L-Homoserine. L-Homoserine + NAD+ <=> L-Aspartate 4-semialdehyde + NADH + H+ (R01773, EC 1.1.1.3). Catalysed by homoserine dehydrogenase: MSEDJ_52170. Alternatively: L-Homoserine + NADP+ <=> L-Aspartate 4-semialdehyde + NADPH + H+ (R01775, EC 1.1.1.3). Catalysed by homoserine dehydrogenase: MSEDJ_52170.
(4) L-Homoserine => O-Phospho-L-homoserine. ATP + L-Homoserine <=> ADP + O-Phospho-L-homoserine (R01771, EC 2.7.1.39). Catalysed by homoserine kinase: thrB (MSEDJ_52150).
(5) O-Phospho-L-homoserine => L-Threonine. O-Phospho-L-homoserine + H2O <=> L-Threonine + Orthophosphate (R01466, EC 4.2.3.1). Catalysed by threonine synthase: thrC (MSEDJ_52160).

## Betaine biosynthesis, choline => betaine (module M00555, complete in this genome)
(1) Choline => Betaine aldehyde. Choline + Oxygen <=> Betaine aldehyde + Hydrogen peroxide (R01022, EC 1.1.3.17). Catalysed by choline oxidase: MSEDJ_45610.
(2) Betaine aldehyde => Betaine. Betaine aldehyde + NAD+ + H2O <=> Betaine + NADH + 2 H+ (R02565, EC 1.2.1.8). Catalysed by betaine-aldehyde dehydrogenase: MSEDJ_25660, betB (MSEDJ_45630). Alternatively: Betaine aldehyde + NADP+ + H2O <=> Betaine + NADPH + 2 H+ (R02566, EC 1.2.1.8). Catalysed by betaine-aldehyde dehydrogenase: MSEDJ_25660, betB. Alternatively: Betaine aldehyde + Oxygen + H2O <=> Betaine + Hydrogen peroxide (R08211, EC 1.1.3.17). Catalysed by choline oxidase: MSEDJ_45610.

## Serine biosynthesis, glycerate-3P => serine (module M00020, complete in this genome)
(1) 3-Phospho-D-glycerate <=> 3-Phosphonooxypyruvate. 3-Phospho-D-glycerate + NAD+ <=> 3-Phosphonooxypyruvate + NADH + H+ (R01513, EC 1.1.1.95). Catalysed by D-3-phosphoglycerate dehydrogenase / 2-oxoglutarate reductase: serA_3 (MSEDJ_33100).
(2) 3-Phosphonooxypyruvate <=> O-Phospho-L-serine. O-Phospho-L-serine + 2-Oxoglutarate <=> 3-Phosphonooxypyruvate + L-Glutamate (R04173, EC 2.6.1.52). Catalysed by phosphoserine aminotransferase: serC (MSEDJ_59950).
(3) O-Phospho-L-serine => L-Serine. O-Phospho-L-serine + H2O <=> L-Serine + Orthophosphate (R00582, EC 3.1.3.3). Catalysed by phosphoserine phosphatase: serB (MSEDJ_32590).

## Glycine cleavage system (module M00621, complete in this genome)
(1) Glycine + Lipoylprotein <=> [Protein]-S8-aminomethyldihydrolipoyllysine + CO2 (R03425, EC 1.4.4.2). Catalysed by glycine cleavage system P protein (glycine dehydrogenase): gcvP (MSEDJ_41840).
(2) [Protein]-S8-aminomethyldihydrolipoyllysine + Tetrahydrofolate <=> Dihydrolipoylprotein + 5,10-Methylenetetrahydrofolate + Ammonia (R04125, EC 2.1.2.10). Catalysed by glycine cleavage system T protein (aminomethyltransferase): gcvT (MSEDJ_46780).
(3) Dihydrolipoylprotein => Lipoylprotein. Dihydrolipoylprotein + NAD+ <=> Lipoylprotein + NADH + H+ (R03815, EC 1.8.1.4). Catalysed by dihydrolipoyl dehydrogenase: lpdA (MSEDJ_19840).
(4) From the substrate of step 2: Glycine + Tetrahydrofolate => Ammonia + 5,10-Methylenetetrahydrofolate. Glycine + Tetrahydrofolate + NAD+ <=> 5,10-Methylenetetrahydrofolate + Ammonia + CO2 + NADH + H+ (R01221, EC 1.4.1.27). Catalysed by glycine cleavage system P protein (glycine dehydrogenase): gcvP; dihydrolipoyl dehydrogenase: lpdA; glycine cleavage system T protein (aminomethyltransferase): gcvT; glycine cleavage system H protein: gcvH (MSEDJ_41790).

## Cysteine biosynthesis, homocysteine + serine => cysteine (module M00338, complete in this genome)
(1) L-Serine + L-Homocysteine => L-Cystathionine. L-Serine + L-Homocysteine <=> L-Cystathionine + H2O (R01290, EC 4.2.1.22). Catalysed by cystathionine beta-synthase: MSEDJ_55300.
(2) L-Cystathionine <=> L-Cysteine. L-Cystathionine + H2O <=> L-Cysteine + Ammonia + 2-Oxobutanoate (R01001, EC 4.4.1.1). Catalysed by cystathionine gamma-lyase: MSEDJ_33490.

## Betaine degradation, bacteria, betaine => pyruvate (module M00975, partly present)
(1) Betaine => N,N-Dimethylglycine. Reaction R13016. No gene is listed for this step.
(2) N,N-Dimethylglycine => Sarcosine. N,N-Dimethylglycine + Tetrahydrofolate + Oxygen <=> Sarcosine + 5,10-Methylenetetrahydrofolate + Hydrogen peroxide (R01564, EC 1.5.3.10). Catalysed by dimethylglycine oxidase: MSEDJ_08720.
(3) Sarcosine => Glycine. Sarcosine + H2O + Oxygen <=> Glycine + Formaldehyde + Hydrogen peroxide (R00610, EC 1.5.3.1). Catalysed by sarcosine oxidase: solA_1 (MSEDJ_08730), solA_2 (MSEDJ_25680).
(4) Glycine <=> L-Serine. 5,10-Methylenetetrahydrofolate + Glycine + H2O <=> Tetrahydrofolate + L-Serine (R00945, EC 2.1.2.1). Catalysed by glycine hydroxymethyltransferase: glyA (MSEDJ_55120).
(5) L-Serine => Pyruvate. L-Serine <=> Pyruvate + Ammonia (R00220, EC 4.3.1.17, 4.3.1.19). Catalysed by L-serine dehydratase: sdaA (MSEDJ_21450); threonine dehydratase: ilvA (MSEDJ_38740), MSEDJ_42820.

## Further reactions
- L-Threonine <=> Glycine. L-Threonine <=> Glycine + Acetaldehyde (R00751, EC 4.1.2.48). Catalysed by threonine aldolase: MSEDJ_46890.
- Glycine => Glyoxylate. Glycine + H2O + Oxygen <=> Glyoxylate + Ammonia + Hydrogen peroxide (R00366, EC 1.4.3.3). Catalysed by D-amino-acid oxidase: MSEDJ_31530.
- Aminoacetone => Methylglyoxal. Aminoacetone + H2O + Oxygen <=> Methylglyoxal + Ammonia + Hydrogen peroxide (R02529, EC 1.4.3.21, 1.4.3.4). Catalysed by monoamine oxidase: MSEDJ_05520, MSEDJ_21740, MSEDJ_29100; primary-amine oxidase: MSEDJ_34310, MSEDJ_45090.
- Glycine <=> L-Allothreonine. L-Allothreonine <=> Glycine + Acetaldehyde (R06171, EC 4.1.2.48). Catalysed by threonine aldolase: MSEDJ_46890.
- L-Threonine => 2-Oxobutanoate. L-Threonine <=> 2-Oxobutanoate + Ammonia (R00996, EC 4.3.1.19). Catalysed by threonine dehydratase: ilvA, MSEDJ_42820.
- L-Serine => L-Cysteine. L-Serine + Hydrogen sulfide <=> L-Cysteine + H2O (R00891, EC 4.2.1.22). Catalysed by cystathionine beta-synthase: MSEDJ_55300.
- L-Serine => Phosphatidylserine. CDP-diacylglycerol + L-Serine <=> CMP + Phosphatidylserine (R01800, EC 2.7.8.8). Catalysed by CDP-diacylglycerol---serine O-phosphatidyltransferase: MSEDJ_19470.
- L-Serine => L-Tryptophan. L-Serine + Indoleglycerol phosphate <=> L-Tryptophan + D-Glyceraldehyde 3-phosphate + H2O (R02722, EC 4.2.1.20). Catalysed by tryptophan synthase alpha chain: trpA (MSEDJ_39110); tryptophan synthase beta chain: trpB (MSEDJ_39100).
- D-Glycerate => 2-Phospho-D-glycerate. D-Glycerate + ATP <=> 2-Phospho-D-glycerate + ADP (R08572, EC 2.7.1.165). Catalysed by glycerate 2-kinase: MSEDJ_46710.
- 2-Phospho-D-glycerate <=> 3-Phospho-D-glycerate (R01518, EC 5.4.2.11). Catalysed by 2,3-bisphosphoglycerate-dependent phosphoglycerate mutase: gpmA (MSEDJ_20110).

## Modules complete in this genome
- Serine biosynthesis, glycerate-3P => serine (M00020)
- Cysteine biosynthesis, homocysteine + serine => cysteine (M00338)
- Threonine biosynthesis, aspartate => homoserine => threonine (M00018)
- Betaine biosynthesis, choline => betaine (M00555)
- Glycine cleavage system (M00621)
